A KEGG organism pathway
Organism: Neodiprion fabricii (Eukaryotes > Animals > Insects > Hymenoptera)
Derived from the reference map by orthology, which does not show that the pathway is active here.

Interactions and regulation (reference wiring, genes placed by orthology):
* wb group (wb, LanA, LanB2, 124182465 [LAMB1], 124182846 [LAMB1]) activates mys/124175686 [ITGB1]/124176471 [ITGB1].
* Col4a1 group (Col4a1, 124185882 [COL2A], 124174495 [COL4A], 124175161 [COL4A], 124177516 [COL9A]) activates mys/124175686 [ITGB1]/124176471 [ITGB1].
* wb group activates mys/124175686 [ITGB1]/124176471 [ITGB1].
* Col4a1 group activates mys/124175686 [ITGB1]/124176471 [ITGB1].
* wb group activates mys/124175686 [ITGB1]/124176471 [ITGB1].
* Tsp activates mys/124175686 [ITGB1]/124176471 [ITGB1].
* wb group activates mys/124175686 [ITGB1]/124176471 [ITGB1].
* Tsp activates mys/124175686 [ITGB1]/124176471 [ITGB1].
* Col4a1 group activates mys/124175686 [ITGB1]/124176471 [ITGB1].
* Col4a1 group activates mys/124175686 [ITGB1]/124176471 [ITGB1].
* wb group activates mys/124175686 [ITGB1]/124176471 [ITGB1].
* Tsp activates the complex of mys/124175686 [ITGB1]/124176471 [ITGB1] + 124186050 [ITGA4].
* Tsp group (Col4a1, Tsp, wb, LanA, LanB2, 124185882 [COL2A], 124174495 [COL4A], 124175161 [COL4A], 124177516 [COL9A], 124182465 [LAMB1], 124182846 [LAMB1]) activates the complex of mys/124175686 [ITGB1]/124176471 [ITGB1] + 124186050 [ITGA4].
* The complex of mys/124175686 [ITGB1]/124176471 [ITGB1] + 124186050 [ITGA4] activates jbug/cher, rhea, Vinc, Pax, Actn, 124179382 [FERMT2], the complex of parvin + stck + Ilk and Src64B.
* Pax activates Arp1 group (Arp1, 124180867 [ACTB_G1], 124181242 [ACTB_G1], 124186041 [ACTB_G1], 124186048 [ACTB_G1], 124186055 [ACTB_G1]).
* Vinc activates Arp1 group.
* rhea activates Arp1 group.
* jbug/cher activates Arp1 group.
* The complex of parvin + stck + Ilk activates Arp1 group.
* Actn activates Arp1 group.
* Src64B activates Pi3K21B/Pi3K92E.
* Pi3K21B/Pi3K92E indirectly activates Akt.
* Akt activates Tor by phosphorylation.
* Ilk inhibits 124185072 [GSK3B] by phosphorylation.
* Ilk activates Akt by phosphorylation.
* 124185072 [GSK3B] inhibits 124174944 [CTNNB1] by phosphorylation.
* 124174944 [CTNNB1] indirectly activates CycD.
* Mtl/Rac1/124175241 [RAC1] indirectly activates Arp1 group.
* 124181184 [CDC42] indirectly activates Arp1 group.
* Egfr/124179774 [FLT1]/124185490 [FLT1] binds dock.
* dock binds stck.

Genes:
* 124185882: fibril-forming collagen alpha chain-like isoform X1 [K19719]
* 124174495: collagen alpha-2(IV) chain-like isoform X1 [K06237]
* Col4a1 (124175160): collagen alpha-2(IV) chain [K06237]
* 124175161: collagen alpha-5(IV) chain-like [K06237]
* 124177516: collagen alpha-3(IX) chain-like isoform X1 [K08131]
* wb (124176468): laminin subunit alpha-1-like [K05637]
* LanA (124186161): laminin subunit alpha [K06240]
* 124182465: laminin subunit beta-1-like isoform X1 [K05636]
* 124182846: laminin subunit beta-1-like [K05636]
* LanB2 (124176171): laminin subunit gamma-1 [K05635]
* 124175686: integrin beta-PS-like [K05719]
* mys (124175924): integrin beta-PS [K05719]
* 124176471: integrin beta-PS-like [K05719]
* Tsp (124178337): cartilage oligomeric matrix protein isoform X1 [K04659]
* 124186050: integrin alpha-9-like isoform X1 [K06483]
* jbug (124174713): filamin-A [K04437]
* cher (124183743): filamin-A isoform X1 [K04437]
* rhea (124181673): talin-1 isoform X1 [K06271]
* Pax (124183624): leupaxin isoform X1 [K05760]
* Vinc (124179109): vinculin isoform X1 [K05700]
* Actn (124184851): alpha-actinin, sarcomeric isoform X1 [K05699]
* 124179382: unc-112-related protein-like isoform X1 [K17083]
* parvin (124175066): beta-parvin isoform X1 [K06275]
* Ilk (124186816): integrin-linked protein kinase [K06272; EC 2.7.11.1]
* stck (124181401): LIM and senescent cell antigen-like-containing domain protein 1 isoform X1 [K23354]
* Arp1 (124176199): actin-5C [K05692]
* 124180867: actin-5C-like [K05692]
* 124181242: actin-5C-like [K05692]
* 124186041: actin-5, muscle-specific [K05692]
* 124186048: actin-5, muscle-specific [K05692]
* 124186055: actin, muscle [K05692]
* 124175241: ras-like GTP-binding protein RhoL isoform X1 [K04392]
* Mtl (124175440): ras-related C3 botulinum toxin substrate 1 [K04392]
* Rac1 (124178373): ras-related protein Rac1 [K04392]
* 124181184: cdc42 homolog [K04393]
* 124185072: glycogen synthase kinase-3 beta isoform X1 [K03083; EC 2.7.11.26]
* 124174944: armadillo segment polarity protein isoform X1 [K02105]
* CycD (124185427): G1/S-specific cyclin-D2 isoform X1 [K10151]
* Akt (124184926): RAC serine/threonine-protein kinase [K04456; EC 2.7.11.1]
* Tor (124183085): serine/threonine-protein kinase mTOR [K07203; EC 2.7.11.1]
* Src64B (124179523): tyrosine-protein kinase Src64B isoform X1 [K05704; EC 2.7.10.2]
* Pi3K92E (124179403): phosphatidylinositol 4,5-bisphosphate 3-kinase catalytic subunit delta isoform [K00922; EC 2.7.1.153]
* Pi3K21B (124183956): phosphatidylinositol 3-kinase regulatory subunit alpha isoform X1 [K02649]
* Egfr (124176331): epidermal growth factor receptor isoform X1 [K04361; EC 2.7.10.1]
* 124179774: vascular endothelial growth factor receptor 1-like [K05096; EC 2.7.10.1]
* 124185490: vascular endothelial growth factor receptor 1-like isoform X1 [K05096; EC 2.7.10.1]
* dock (124176257): cytoplasmic protein NCK1 [K19862]

Name of this pathway: Integrin signaling - Neodiprion fabricii
KEGG pathway nfb04518
